Asthma - Ochotona princeps (American pika)
KEGG pathway opi05310
Organism: Ochotona princeps (American pika) (Eukaryotes > Animals > Mammals > Lagomorpha)
Derived from the reference map by orthology, which does not show that the pathway is active here.
Class: Human Diseases > Immune disease

## Interactions and regulation (reference wiring, genes placed by orthology)
* Key: -> activation, -| inhibition, => induced expression, =| repressed expression, --- binding, -+- dissociation, ..> indirect effect, -/- lost interaction, ... state change.
* CD40LG -> CD40

## Genes
* TNF (101525561): tumor necrosis factor isoform X2 [K03156]
* CD40 (101522956): tumor necrosis factor receptor superfamily member 5 [K03160]
* CD40LG (101526084): CD40 ligand [K03161]
* IL5 (101536092): interleukin-5 [K05428]
* IL4 (101524093): interleukin-4 isoform X1 [K05430]
* IL9 (101518469): interleukin 9 [K05432]
* IL13 (101536584): interleukin-13 [K05435]
* IL10 (101529586): interleukin-10 [K05443]
* 101516124: HLA class II histocompatibility antigen, DP beta 1 chain-like [K06752]
* 101516365: HLA class II histocompatibility antigen, DP alpha 1 chain-like [K06752]
* 101532154: mamu class II histocompatibility antigen, DR alpha chain [K06752]
* 101532394: HLA class II histocompatibility antigen, DQ beta 1 chain-like [K06752]
* 101533271: H-2 class II histocompatibility antigen, E-S beta chain-like [K06752]
* 101533349: RLA class II histocompatibility antigen, DP alpha-1 chain [K06752]
* 101533755: LOW QUALITY PROTEIN: HLA class II histocompatibility antigen, DRB1 beta chain-like [K06752]
* 101534001: HLA class II histocompatibility antigen, DR beta 3 chain-like [K06752]
* 101534727: H-2 class II histocompatibility antigen, E-S beta chain-like [K06752]
* 101534971: SLA class II histocompatibility antigen, DQ haplotype D alpha chain [K06752]
* 101535219: HLA class II histocompatibility antigen, DO beta chain [K06752]
* 101536192: HLA class II histocompatibility antigen, DM beta chain [K06752]
* 101536435: HLA class II histocompatibility antigen, DM alpha chain [K06752]
* 101536688: HLA class II histocompatibility antigen, DO alpha chain [K06752]
* FCER1G (101521326): high affinity immunoglobulin epsilon receptor subunit gamma [K07983]
* FCER1A (101536761): high affinity immunoglobulin epsilon receptor subunit alpha [K08089]
* MS4A2 (101516352): high affinity immunoglobulin epsilon receptor subunit beta [K08090]
* EPX (101535052): eosinophil peroxidase [K10788; EC 1.11.1.7]
* 101528088: C-C motif chemokine 11 [K16597]
